# Lipoic acid metabolism - Rhodococcus rhodochrous
KEGG pathway rrt00785
Organism: Rhodococcus rhodochrous (Prokaryotes > Bacteria > Actinomycetota > Rhodococcus)
Projected from a reference pathway through KEGG orthologs, so not all of it need apply to this organism.
Class: Metabolism > Metabolism of cofactors and vitamins

## Pyruvate oxidation, pyruvate => acetyl-CoA (module M00307, complete in this genome)
1) Pyruvate + Thiamin diphosphate => 2-(alpha-Hydroxyethyl)thiamine diphosphate. Pyruvate + Thiamin diphosphate <=> 2-(alpha-Hydroxyethyl)thiamine diphosphate + CO2 (R00014, EC 1.2.4.1). Catalysed by pyruvate dehydrogenase E1 component: aceE (4535765_03060).
2) 2-(alpha-Hydroxyethyl)thiamine diphosphate + Enzyme N6-(lipoyl)lysine <=> [Dihydrolipoyllysine-residue acetyltransferase] S-acetyldihydrolipoyllysine + Thiamin diphosphate (R03270, EC 1.2.4.1). Catalysed by pyruvate dehydrogenase E1 component: aceE.
3) [Dihydrolipoyllysine-residue acetyltransferase] S-acetyldihydrolipoyllysine => Acetyl-CoA + Enzyme N6-(dihydrolipoyl)lysine. Acetyl-CoA + Enzyme N6-(dihydrolipoyl)lysine <=> CoA + [Dihydrolipoyllysine-residue acetyltransferase] S-acetyldihydrolipoyllysine (R02569, EC 2.3.1.12). Catalysed by pyruvate dehydrogenase E2 component (dihydrolipoyllysine-residue acetyltransferase): pdhC_2 (4535765_03026).
Alternative to steps 1-3: Pyruvate => Acetyl-CoA. Pyruvate + CoA + NAD+ <=> Acetyl-CoA + CO2 + NADH + H+ (R00209, EC 1.2.1.104). Catalysed by pyruvate dehydrogenase E1 component: aceE; dihydrolipoyl dehydrogenase: lpd (4535765_03787); pyruvate dehydrogenase E2 component (dihydrolipoyllysine-residue acetyltransferase): pdhC_2.
4) Enzyme N6-(dihydrolipoyl)lysine <=> Enzyme N6-(lipoyl)lysine. Enzyme N6-(dihydrolipoyl)lysine + NAD+ <=> Enzyme N6-(lipoyl)lysine + NADH + H+ (R07618, EC 1.8.1.4). Catalysed by dihydrolipoyl dehydrogenase: lpd.

## Lipoic acid biosynthesis, plants and bacteria, octanoyl-ACP => dihydrolipoyl-E2/H (module M00881, complete in this genome)
1) Octanoyl-[acp] => [Lipoyl-carrier protein E2]-N6-octanoyl-L-lysine. Octanoyl-[acp] + Lipoyl-carrier protein E2 <=> [Lipoyl-carrier protein E2]-N6-octanoyl-L-lysine + Acyl-carrier protein (R12427, EC 2.3.1.181). Catalysed by lipoyl(octanoyl) transferase: lipB (4535765_03027).
2) [Lipoyl-carrier protein E2]-N6-octanoyl-L-lysine => Enzyme N6-(dihydrolipoyl)lysine. [Lipoyl-carrier protein E2]-N6-octanoyl-L-lysine + [Fe-S] cluster scaffold protein carrying a [4Fe-4S]2+ cluster + 2 S-Adenosyl-L-methionine + 2 Reduced [2Fe-2S] ferredoxin + 8 H+ <=> Enzyme N6-(dihydrolipoyl)lysine + [Fe-S] cluster scaffold protein + 2 Hydrogen sulfide + 4 Fe2+ + 2 L-Methionine + 2 5'-Deoxyadenosine + 2 Oxidized [2Fe-2S] ferredoxin (R12423, EC 2.8.1.8). Catalysed by lipoyl synthase: lipA (4535765_03028).
3) From the substrate of step 1: Octanoyl-[acp] => [Glycine cleavage system H]-N6-octanoyl-L-lysine. Octanoyl-[acp] + Glycine cleavage system H <=> [Glycine cleavage system H]-N6-octanoyl-L-lysine + Acyl-carrier protein (R12428, EC 2.3.1.181). Catalysed by lipoyl(octanoyl) transferase: lipB.
4) [Glycine cleavage system H]-N6-octanoyl-L-lysine => Dihydrolipoylprotein. [Glycine cleavage system H]-N6-octanoyl-L-lysine + [Fe-S] cluster scaffold protein carrying a [4Fe-4S]2+ cluster + 2 S-Adenosyl-L-methionine + 2 Reduced [2Fe-2S] ferredoxin + 8 H+ <=> Dihydrolipoylprotein + [Fe-S] cluster scaffold protein + 2 Hydrogen sulfide + 4 Fe2+ + 2 L-Methionine + 2 5'-Deoxyadenosine + 2 Oxidized [2Fe-2S] ferredoxin (R12424, EC 2.8.1.8). Catalysed by lipoyl synthase: lipA.

## Glycine cleavage system (module M00621, complete in this genome)
1) Glycine + Lipoylprotein <=> [Protein]-S8-aminomethyldihydrolipoyllysine + CO2 (R03425, EC 1.4.4.2). Catalysed by glycine cleavage system P protein (glycine dehydrogenase): gcvP (4535765_02729).
2) [Protein]-S8-aminomethyldihydrolipoyllysine + Tetrahydrofolate <=> Dihydrolipoylprotein + 5,10-Methylenetetrahydrofolate + Ammonia (R04125, EC 2.1.2.10). Catalysed by glycine cleavage system T protein (aminomethyltransferase): gcvT_2 (4535765_03024).
3) Dihydrolipoylprotein <=> Lipoylprotein. Dihydrolipoylprotein + NAD+ <=> Lipoylprotein + NADH + H+ (R03815, EC 1.8.1.4). Catalysed by dihydrolipoyl dehydrogenase: lpd.
4) From the substrate of step 2: Glycine + Tetrahydrofolate => Ammonia + 5,10-Methylenetetrahydrofolate. Glycine + Tetrahydrofolate + NAD+ <=> 5,10-Methylenetetrahydrofolate + Ammonia + CO2 + NADH + H+ (R01221, EC 1.4.1.27). Catalysed by glycine cleavage system P protein (glycine dehydrogenase): gcvP; dihydrolipoyl dehydrogenase: lpd; glycine cleavage system T protein (aminomethyltransferase): gcvT_2; glycine cleavage system H protein: gcvH (4535765_02734).

## Further reactions
Links Enzyme N6-(dihydrolipoyl)lysine + 2-Methylpropanoyl-CoA and [Dihydrolipoyllysine-residue (2-methylpropanoyl)transferase] S-(2-methylpropanoyl)dihydrolipoyllysine. 2-Methylpropanoyl-CoA + Enzyme N6-(dihydrolipoyl)lysine <=> CoA + [Dihydrolipoyllysine-residue (2-methylpropanoyl)transferase] S-(2-methylpropanoyl)dihydrolipoyllysine (R02662, EC 2.3.1.168). Catalysed by 2-oxoisovalerate dehydrogenase E2 component (dihydrolipoyl transacylase): pdhC_1 (4535765_01646).
Links Enzyme N6-(dihydrolipoyl)lysine + (S)-2-Methylbutanoyl-CoA and [Dihydrolipoyllysine-residue (2-methylpropanoyl)transferase] S-(2-methylbutanoyl)dihydrolipoyllysine. (S)-2-Methylbutanoyl-CoA + Enzyme N6-(dihydrolipoyl)lysine <=> CoA + [Dihydrolipoyllysine-residue (2-methylpropanoyl)transferase] S-(2-methylbutanoyl)dihydrolipoyllysine (R03174, EC 2.3.1.168). Catalysed by 2-oxoisovalerate dehydrogenase E2 component (dihydrolipoyl transacylase): pdhC_1.
Links Enzyme N6-(dihydrolipoyl)lysine + 3-Methylbutanoyl-CoA and [Dihydrolipoyllysine-residue (2-methylpropanoyl)transferase] S-(3-methylbutanoyl)dihydrolipoyllysine. 3-Methylbutanoyl-CoA + Enzyme N6-(dihydrolipoyl)lysine <=> CoA + [Dihydrolipoyllysine-residue (2-methylpropanoyl)transferase] S-(3-methylbutanoyl)dihydrolipoyllysine (R04097, EC 2.3.1.168). Catalysed by 2-oxoisovalerate dehydrogenase E2 component (dihydrolipoyl transacylase): pdhC_1.
2-Oxoglutarate + Thiamin diphosphate => 3-Carboxy-1-hydroxypropyl-ThPP. 2-Oxoglutarate + Thiamin diphosphate <=> 3-Carboxy-1-hydroxypropyl-ThPP + CO2 (R00621, EC 1.2.4.2). Catalysed by multifunctional 2-oxoglutarate metabolism enzyme: sucA (4535765_01383).
3-Carboxy-1-hydroxypropyl-ThPP + Enzyme N6-(lipoyl)lysine <=> [Dihydrolipoyllysine-residue succinyltransferase] S-succinyldihydrolipoyllysine + Thiamin diphosphate (R03316, EC 1.2.4.2). Catalysed by multifunctional 2-oxoglutarate metabolism enzyme: sucA.
Links Thiamin diphosphate + 3-Methyl-2-oxobutanoic acid and 2-Methyl-1-hydroxypropyl-ThPP. 3-Methyl-2-oxobutanoic acid + Thiamin diphosphate <=> 2-Methyl-1-hydroxypropyl-ThPP + CO2 (R07599, EC 1.2.4.4). Catalysed by 2-oxoisovalerate dehydrogenase E1 component subunit alpha: pdhA (4535765_01648); 2-oxoisovalerate dehydrogenase E1 component subunit beta: bkdA2 (4535765_01647); 2-oxoisovalerate dehydrogenase E1 component: pdhB (4535765_04190).
Links 2-Methyl-1-hydroxypropyl-ThPP + Enzyme N6-(lipoyl)lysine and Thiamin diphosphate + [Dihydrolipoyllysine-residue (2-methylpropanoyl)transferase] S-(2-methylpropanoyl)dihydrolipoyllysine. 2-Methyl-1-hydroxypropyl-ThPP + Enzyme N6-(lipoyl)lysine <=> [Dihydrolipoyllysine-residue (2-methylpropanoyl)transferase] S-(2-methylpropanoyl)dihydrolipoyllysine + Thiamin diphosphate (R07600, EC 1.2.4.4). Catalysed by 2-oxoisovalerate dehydrogenase E1 component subunit alpha: pdhA; 2-oxoisovalerate dehydrogenase E1 component subunit beta: bkdA2; 2-oxoisovalerate dehydrogenase E1 component: pdhB.
Links Thiamin diphosphate + 4-Methyl-2-oxopentanoate and 3-Methyl-1-hydroxybutyl-ThPP. 4-Methyl-2-oxopentanoate + Thiamin diphosphate <=> 3-Methyl-1-hydroxybutyl-ThPP + CO2 (R07601, EC 1.2.4.4). Catalysed by 2-oxoisovalerate dehydrogenase E1 component subunit alpha: pdhA; 2-oxoisovalerate dehydrogenase E1 component subunit beta: bkdA2; 2-oxoisovalerate dehydrogenase E1 component: pdhB.
Links 3-Methyl-1-hydroxybutyl-ThPP + Enzyme N6-(lipoyl)lysine and Thiamin diphosphate + [Dihydrolipoyllysine-residue (2-methylpropanoyl)transferase] S-(3-methylbutanoyl)dihydrolipoyllysine. 3-Methyl-1-hydroxybutyl-ThPP + Enzyme N6-(lipoyl)lysine <=> [Dihydrolipoyllysine-residue (2-methylpropanoyl)transferase] S-(3-methylbutanoyl)dihydrolipoyllysine + Thiamin diphosphate (R07602, EC 1.2.4.4). Catalysed by 2-oxoisovalerate dehydrogenase E1 component subunit alpha: pdhA; 2-oxoisovalerate dehydrogenase E1 component subunit beta: bkdA2; 2-oxoisovalerate dehydrogenase E1 component: pdhB.
Links Thiamin diphosphate + (S)-3-Methyl-2-oxopentanoic acid and 2-Methyl-1-hydroxybutyl-ThPP. (S)-3-Methyl-2-oxopentanoic acid + Thiamin diphosphate <=> 2-Methyl-1-hydroxybutyl-ThPP + CO2 (R07603, EC 1.2.4.4). Catalysed by 2-oxoisovalerate dehydrogenase E1 component subunit alpha: pdhA; 2-oxoisovalerate dehydrogenase E1 component subunit beta: bkdA2; 2-oxoisovalerate dehydrogenase E1 component: pdhB.
Links 2-Methyl-1-hydroxybutyl-ThPP + Enzyme N6-(lipoyl)lysine and Thiamin diphosphate + [Dihydrolipoyllysine-residue (2-methylpropanoyl)transferase] S-(2-methylbutanoyl)dihydrolipoyllysine. 2-Methyl-1-hydroxybutyl-ThPP + Enzyme N6-(lipoyl)lysine <=> [Dihydrolipoyllysine-residue (2-methylpropanoyl)transferase] S-(2-methylbutanoyl)dihydrolipoyllysine + Thiamin diphosphate (R07604, EC 1.2.4.4). Catalysed by 2-oxoisovalerate dehydrogenase E1 component subunit alpha: pdhA; 2-oxoisovalerate dehydrogenase E1 component subunit beta: bkdA2; 2-oxoisovalerate dehydrogenase E1 component: pdhB.
[Dihydrolipoyllysine-residue succinyltransferase] S-succinyldihydrolipoyllysine => Succinyl-CoA + Enzyme N6-(dihydrolipoyl)lysine. Succinyl-CoA + Enzyme N6-(dihydrolipoyl)lysine <=> CoA + [Dihydrolipoyllysine-residue succinyltransferase] S-succinyldihydrolipoyllysine (R02570, EC 2.3.1.61). Catalysed by multifunctional 2-oxoglutarate metabolism enzyme: sucA.

## Compounds on the reference map, across all species
CO2; Ammonia; Pyruvate; Acetyl-CoA; 2-Oxoglutarate; Glycine; Thiamin diphosphate; Succinyl-CoA; Tetrahydrofolate; 3-Methyl-2-oxobutanoic acid; 5,10-Methylenetetrahydrofolate; 4-Methyl-2-oxopentanoate; 2-Oxoadipate; Glutaryl-CoA; 2-Methylpropanoyl-CoA; (S)-3-Methyl-2-oxopentanoic acid; [Protein]-S8-aminomethyldihydrolipoyllysine; Octanoyl-CoA; Lipoylprotein; Dihydrolipoate; 3-Methylbutanoyl-CoA; Dihydrolipoylprotein; 2-(alpha-Hydroxyethyl)thiamine diphosphate; 3-Carboxy-1-hydroxypropyl-ThPP; Octanoyl-[acp]; [Dihydrolipoyllysine-residue succinyltransferase] S-glutaryldihydrolipoyllysine; Octanoic acid; Enzyme N6-(lipoyl)lysine; Enzyme N6-(dihydrolipoyl)lysine; 3-Methyl-1-hydroxybutyl-ThPP; [Dihydrolipoyllysine-residue (2-methylpropanoyl)transferase] S-(3-methylbutanoyl)dihydrolipoyllysine; 2-Methyl-1-hydroxypropyl-ThPP; [Dihydrolipoyllysine-residue (2-methylpropanoyl)transferase] S-(2-methylpropanoyl)dihydrolipoyllysine; 2-Methyl-1-hydroxybutyl-ThPP; [Dihydrolipoyllysine-residue (2-methylpropanoyl)transferase] S-(2-methylbutanoyl)dihydrolipoyllysine; (S)-2-Methylbutanoyl-CoA; Lipoyl-AMP; (R)-Lipoate; [Dihydrolipoyllysine-residue succinyltransferase] S-succinyldihydrolipoyllysine; [Dihydrolipoyllysine-residue acetyltransferase] S-acetyldihydrolipoyllysine; [Glycine cleavage system H]-N6-octanoyl-L-lysine; [Lipoyl-carrier protein E2]-N6-octanoyl-L-lysine; Dihydrolipoyl-AMP; 4-Carboxy-1-hydroxybutyryl-ThPP

## Modules complete in this genome
Glycine cleavage system (M00621)
Pyruvate oxidation, pyruvate => acetyl-CoA (M00307)
Lipoic acid biosynthesis, plants and bacteria, octanoyl-ACP => dihydrolipoyl-E2/H (M00881)

## Related pathways
Citrate cycle (TCA cycle); Fatty acid biosynthesis; Glycine, serine and threonine metabolism; Valine, leucine and isoleucine degradation; Lysine degradation; Pyruvate metabolism
